L-glutamate biosynthesis via GLT pathway in Vespula germanica

Class: Amino-acid biosynthesis. Proteins placed by automatic annotation (unreviewed entries).

Sub-pathway: L-glutamate from 2-oxoglutarate and L-glutamine (NAD(+) route)
Step 1 of 1: glutamate synthase (NADH) (EC 1.4.1.14). Genes: HZH68_013907 (A0A834JCQ1)
  2 L-glutamate + NAD(+) = L-glutamine + 2-oxoglutarate + NADH + H(+) [RHEA:13753]
